Heme O biosynthesis in Deinococcus yavapaiensis KR-236

Class: Porphyrin-containing compound metabolism. Proteins placed by automatic annotation (unreviewed entries).

Sub-pathway: heme O from protoheme
Step 1 of 1: heme o synthase (EC 2.5.1.141). Genes: ctaB (DES52_11179, A0A318S9L8)
  heme b + (2E,6E)-farnesyl diphosphate + H2O = Fe(II)-heme o + diphosphate [RHEA:28070]
